A KEGG organism pathway
Organism: Ceratina calcarata (carpenter bee) (Eukaryotes > Animals > Insects > Hymenoptera)
The steps and any description are KEGG's general ones. This genome's genes are matched to them by orthology.

Genes:
  OXA1L (108622720): mitochondrial inner membrane protein OXA1L [K03217]
  Srp54k (108628250): signal recognition particle 54 kDa protein [K03106; EC 3.6.5.4]
  Sec61alpha (108622582): protein transport protein Sec61 subunit alpha [K10956]
  Sec61beta (108625267): protein transport protein Sec61 subunit beta [K09481]
  108626698: protein transport protein Sec61 subunit gamma [K07342]
  108628528: translocation protein SEC62-like [K12275]
  Trp1 (108632056): translocation protein SEC62-like isoform X1 [K12275]
  Sec63 (108632448): translocation protein SEC63 homolog isoform X1 [K09540]
  Hsc70-3 (108625330): endoplasmic reticulum chaperone BiP [K09490; EC 5.6.1.10]
  Srp9 (108628899): signal recognition particle 9 kDa protein [K03109]
  Srp14 (108626721): signal recognition particle 14 kDa protein [K03104]
  Srp72 (108632471): signal recognition particle subunit SRP72 [K03108]
  Srp68 (108629790): signal recognition particle subunit SRP68 [K03107]
  Srp19 (108626882): signal recognition particle 19 kDa protein [K03105]
  SrpRalpha (108628209): signal recognition particle receptor subunit alpha homolog isoform X1 [K13431]
  SrpRbeta (108628640): signal recognition particle receptor subunit beta [K12272]
  108632306: ATPase ASNA1 homolog [K01551; EC 7.3.2.7, 7.3.-.-]
  108625542: Golgi to ER traffic protein 4 homolog [K23387]
  108626933: ubiquitin-like protein 4A-B [K23388]
  108632778: large proline-rich protein BAG6 isoform X1 [K23390]
  108624892: small glutamine-rich tetratricopeptide repeat-containing protein alpha-like isoform X1 [K16365]
  108626072: tail-anchored protein insertion receptor WRB-like [K22384]
  108625698: transmembrane protein 208 [K27164]
  Spase12 (108621971): signal peptidase complex subunit 1 [K12946; EC 3.4.-.-]
  108623009: probable signal peptidase complex subunit 2 [K12947; EC 3.4.-.-]
  108624484: probable signal peptidase complex subunit 2 [K12947; EC 3.4.-.-]
  Spase25 (108627246): probable signal peptidase complex subunit 2 [K12947; EC 3.4.-.-]
  Spase22-23 (108631486): signal peptidase complex subunit 3 [K12948; EC 3.4.-.-]
  twr (108628241): signal peptidase complex catalytic subunit SEC11A [K13280; EC 3.4.21.89]
  108630394: mitochondrial inner membrane protease subunit 2 isoform X1 [K09648; EC 3.4.21.-]

This pathway is Protein export - Ceratina calcarata (carpenter bee).
KEGG pathway ccal03060
Class: Genetic Information Processing > Folding, sorting and degradation

The protein export is the active transport of proteins from the cytoplasm to the exterior of the cell, or to the periplasmic compartment in Gram-negative bacteria. The sec dependent pathway is the general protein export system that transports newly synthesized proteins into or across the cell membrane. The translocation channel is formed from a conserved trimeric membrane protein complex, called the Sec61/SecY complex. The twin-arginine translocation (Tat) pathway is another protein transport system that transports folded proteins in bacteria, archaea, and chloroplasts. Many Tat systems comprise three functionally different membrane proteins, TatA, TatB, and TatC, but TatA and TatE seem to have overlapping functions, with TatA having by far the more important role.
